Organism: Iocasia fonsfrigidae NS-1, genome GCF_017751145.1 (Clostridia); 14 of 33 orthologous groups of one pathway present.

- RplC, Ribosomal protein L3 (COG0087): GM661_RS15715 (WP_125991716.1, 209 aa)
- RplF, Ribosomal protein L6P/L9E (COG0097): GM661_RS15640 (WP_230867674.1, 177 aa)
- RplI, Ribosomal protein L9 (COG0359): GM661_RS18585 (WP_230868141.1, 147 aa)
- RplJ, Ribosomal protein L10 (COG0244): GM661_RS15765 (WP_205739292.1, 187 aa)
- RplK, Ribosomal protein L11 (COG0080): GM661_RS15775 (WP_230867681.1, 140 aa)
- RplO, Ribosomal protein L15 (COG0200): GM661_RS15625 (WP_230867671.1, 147 aa)
- RplR, Ribosomal protein L18 (COG0256): GM661_RS15635 (WP_230867673.1, 118 aa)
- RplT, Ribosomal protein L20 (COG0292): GM661_RS11680 (WP_230866993.1, 119 aa)
- RplV, Ribosomal protein L22 (COG0091): GM661_RS15690 (WP_230867676.1, 113 aa)
- RplX, Ribosomal protein L24 (COG0198): GM661_RS15660 (WP_230867675.1, 104 aa)
- RplY, Ribosomal protein L25 (general stress protein Ctc) (COG1825): GM661_RS16510 (WP_230867781.1, 216 aa)
- RpmB, Ribosomal protein L28 (COG0227): GM661_RS09290 (WP_230869738.1, 76 aa)
- RpmI, Ribosomal protein L35 (COG0291): GM661_RS11685 (WP_125990788.1, 65 aa)
- RpmJ, Ribosomal protein L36 (COG0257): GM661_RS15595 (WP_125991673.1, 37 aa)
Not found in this genome: RplA (COG0081), RplB (COG0090), RplD (COG0088), RplE (COG0094), RplL (COG0222), RplM (COG0102), RplN (COG0093), RplP (COG0197), RplQ (COG0203), RplS (COG0335), RplU (COG0261), RplW (COG0089), RpmA (COG0211), RpmC (COG0255), RpmD (COG1841), RpmE (COG0254), RpmF (COG0333), RpmG (COG0267), RpmH (COG0230)

Pathway or system: Ribosome 50S subunit.
